One subsystem of AGORA2 Mobiluncus curtisii subsp holmesii ATCC 35242, a genome-scale metabolic model of Mobiluncus curtisii subsp holmesii ATCC 35242, version 2.01: 3 reactions and 13 genes.
Reactions are grouped by the subsystem they have in other AGORA2 strains.

1. 7alpha,12alpha-dihydroxy-3-oxochol-4-enoate hydro-lyase
   7alpha,12alpha-Dihydroxy-3-oxochol-4-enoate <-> H2O + 12alpha-Hydroxy-3-oxochola-4,6-dienoate  (cytoplasm)
   Genes: WP_036324445.1

2. Glycodeoxycholate hydrolysis by bile salt hydrolase (EC 3.5.1.24)
   Glycodeoxycholic Acid + H2O -> deoxycholic acid + Glycine + H+  (extracellular)
   Genes: WP_004011356.1 or HMPREF0576_RS07120 or HMPREF0576_RS05705 or WP_004010712.1 or WP_004011239.1 or WP_004010795.1 or WP_004011077.1 or HMPREF0576_RS05750 or HMPREF0576_RS05745 or WP_004011155.1 or HMPREF0576_RS05710 or HMPREF0576_RS03585

3. Taurodeoxycholate hydrolysis by bile salt hydrolase (EC 3.5.1.24)
   H2O + Taurodeoxycholic acid -> deoxycholic acid + Taurine  (extracellular)
   Genes: HMPREF0576_RS03585 or HMPREF0576_RS05710 or WP_004011155.1 or HMPREF0576_RS05745 or HMPREF0576_RS05750 or WP_004011077.1 or WP_004010795.1 or WP_004011239.1 or WP_004010712.1 or HMPREF0576_RS05705 or HMPREF0576_RS07120 or WP_004011356.1

Genes: WP_036324445.1, WP_004011356.1, HMPREF0576_RS07120, HMPREF0576_RS05705, WP_004010712.1, WP_004011239.1, WP_004010795.1, WP_004011077.1, HMPREF0576_RS05750, HMPREF0576_RS05745, WP_004011155.1, HMPREF0576_RS05710, HMPREF0576_RS03585

Subsystem: Bile acid metabolism